Organism: Solanum lycopersicum
Source: TomatoCyc table of 20230103 (computationally predicted pathway/genome database)

Steps:
1. (R)-4'-phosphopantothenate + L-cysteine + CTP => (R)-4'-phosphopantothenoyl-L-cysteine + diphosphate + CMP + H+ (EC 6.3.2.5)
   enzyme: phosphopantothenoylcysteine synthetase, encoded by Solyc04g072480.3, Solyc10g011840.3, Solyc12g056840.2
2. H+ + (R)-4'-phosphopantothenoyl-L-cysteine => 4'-phosphopantetheine + CO2 (EC 4.1.1.36)
   enzyme: 4'-phosphopantothenoylcysteine decarboxylase, encoded by Solyc08g080920.3, Solyc12g056270.2
3. H+ + 4'-phosphopantetheine + ATP => 3'-dephospho-CoA + diphosphate (EC 2.7.7.3)
   enzyme: pantetheine-phosphate adenylyltransferase, encoded by Solyc02g062640.4
4. 3'-dephospho-CoA + ATP => coenzyme A + ADP + H+ (EC 2.7.1.24)
   enzyme: dephospho-CoA kinase, encoded by Solyc11g013460.2

Genes (7): Solyc04g072480, Solyc10g011840, Solyc12g056840, Solyc08g080920, Solyc12g056270, Solyc02g062640, Solyc11g013460

Pathway name: coenzyme A biosynthesis I (bacteria)

Identifier: COA-PWY
Synonyms: CoA biosynthesis
Pathway class: Coenzyme A Biosynthesis
Linked pathways: (R)-4'-phosphopantothenate -> phosphopantothenate biosynthesis I; 3'-dephospho-CoA -> citrate lyase activation
Evidence in the reference record: experimental

Summary (from the reference record of this pathway):
General background: Coenzyme A (CoA) is a cofactor of ubiquitous occurrence in plants, bacteria and animals needed in a large number of enzymatic reactions central to intermediary metabolism, including the oxidation of fatty acids, carbohydrates, and amino acids. Coenzyme A is the common acyl carrier in prokaryotic and eukaryotic cells required for a multitude of reactions for both biosynthetic and degradative pathways amongst others forming derivatives that are key intermediates in energy metabolism [PMID 16415216]. The biosynthesis of CoA is of equal importance with regard to its recognition as a target for antibacterial drug discovery and to the association of human neurodegenerative disorder with mutations in pantothenate kinase [PMID 15893380]. About the pathway: The biosynthesis of CoA is carried out from pantothenate in five enzymatic steps. All of the enzymes involved have been recently identified in Arabidopsis thaliana and the metabolic sequence confirmed in vitro by combining the recombinant enzymes [PMID 12860978]. Pantothenate kinase, the enzyme catalyzing the first step, phosphorylates 4'-phosphopantothenate to 4'-phosphopantothenate followed by the addition of cysteine resulting in the formation of (R)-4'-phospho-N-pantothenoylcysteine (PPC). PPC is decarboxylated in the next reaction to 4'-phosphopantetheine and then in two successive reactions converted to CoA by the enzymatic action of 4'-phosphopantetheine adenylyltransferase and dephospho-CoA kinase [PMID 12860978] [PMID 12614618]. The reactions in the biosynthetic route towards CoA parallel the reaction sequence obtained in bacteria but differ regarding the functionality of the involved enzymes. In plants every step is catalyzed by single monofunctional enzymes, whereas in bacteria and mammals bifunctional enzymes are employed [PMID 16415216].
